Folate transport and metabolism - Athalassotoga saccharophila
KEGG pathway asac04981
Organism: Athalassotoga saccharophila (Prokaryotes > Bacteria > Thermotogota > Athalassotoga)
Genes are placed on KEGG's reference pathway by orthology. The organism may not use every step.
Class: Organismal Systems > Digestive system

Genes
* ATHSA_1323: dihydrofolate reductase [K00287; EC 1.5.1.3]
* ATHSA_1264: serine hydroxymethyltransferase [K00600; EC 2.1.2.1]
* ATHSA_1606: methionine synthase [K00548; EC 2.1.1.13]
